Selenocysteinyl-tRNA(Sec) biosynthesis in Rodentibacter genomosp. 1

Class: Aminoacyl-tRNA biosynthesis. Proteins placed by automatic annotation (unreviewed entries).

Sub-pathway: L-seryl-tRNA(Sec) from L-serine and tRNA(Sec)
Step 1 of 1: serine--tRNA ligase (EC 6.1.1.11). Genes: serS (BKK54_02205, A0A1V3J8Z2)
  tRNA(Ser) + L-serine + ATP = L-seryl-tRNA(Ser) + AMP + diphosphate + H(+) [RHEA:12292]
  tRNA(Sec) + L-serine + ATP = L-seryl-tRNA(Sec) + AMP + diphosphate + H(+) [RHEA:42580]

Sub-pathway: selenocysteinyl-tRNA(Sec) from L-seryl-tRNA(Sec) (bacterial route)
Step 1 of 1: L-seryl-tRNA(Sec) selenium transferase (EC 2.9.1.1). Genes: selA (BKK54_08585, A0A1V3J423)
  L-seryl-tRNA(Sec) + selenophosphate + H(+) = L-selenocysteinyl-tRNA(Sec) + phosphate [RHEA:22728]
